A KEGG organism pathway
Organism: Treponema ruminis (Prokaryotes > Bacteria > Spirochaetota > Treponema)
The steps and any description are KEGG's general ones. This genome's genes are matched to them by orthology.

## Genes
- DYE50_04475: undecaprenyl/decaprenyl-phosphate alpha-N-acetylglucosaminyl 1-phosphate transferase [K02851; EC 2.7.8.33, 2.7.8.35]

This pathway is O-Antigen repeat unit biosynthesis - Treponema ruminis.
KEGG pathway tri00542
Class: Metabolism > Glycan biosynthesis and metabolism
